Cysteine and methionine metabolism - Mesorhizobium loti NZP2037
KEGG pathway mln00270
Organism: Mesorhizobium loti NZP2037 (Prokaryotes > Bacteria > Alphaproteobacteria > Mesorhizobium)
Derived from the reference map by orthology, which does not show that the pathway is active here.
Class: Metabolism > Amino acid metabolism

Cysteine biosynthesis, serine => cysteine (module M00021, complete in this genome)
Step 1: L-Serine <=> O-Acetyl-L-serine. L-Serine + Acetyl-CoA <=> O-Acetyl-L-serine + CoA (R00586, EC 2.3.1.30). Catalysed by serine O-acetyltransferase: A9174_24105.
Step 2: O-Acetyl-L-serine + Hydrogen sulfide => L-Cysteine. O-Acetyl-L-serine + Hydrogen sulfide <=> L-Cysteine + Acetate (R00897, EC 2.5.1.47). Catalysed by cysteine synthase: A9174_03655, A9174_03930, A9174_23390.

Cysteine biosynthesis, homocysteine + serine => cysteine (module M00338, complete in this genome)
Step 1: L-Serine + L-Homocysteine => L-Cystathionine. L-Serine + L-Homocysteine <=> L-Cystathionine + H2O (R01290, EC 4.2.1.22). Catalysed by cystathionine beta-synthase: A9174_04325.
Step 2: L-Cystathionine <=> L-Cysteine. L-Cystathionine + H2O <=> L-Cysteine + Ammonia + 2-Oxobutanoate (R01001, EC 4.4.1.1). Catalysed by cystathionine gamma-lyase: A9174_04330, A9174_18385.

Methionine biosynthesis, aspartate => homoserine => methionine (module M00017, partly present)
Step 1: L-Aspartate => 4-Phospho-L-aspartate. ATP + L-Aspartate <=> ADP + 4-Phospho-L-aspartate (R00480, EC 2.7.2.4). Catalysed by aspartate kinase: A9174_08290.
Step 2: 4-Phospho-L-aspartate => L-Aspartate 4-semialdehyde. L-Aspartate 4-semialdehyde + Orthophosphate + NADP+ <=> 4-Phospho-L-aspartate + NADPH + H+ (R02291, EC 1.2.1.11). Catalysed by aspartate-semialdehyde dehydrogenase: A9174_04725.
Step 3: L-Aspartate 4-semialdehyde <=> L-Homoserine. L-Homoserine + NAD+ <=> L-Aspartate 4-semialdehyde + NADH + H+ (R01773, EC 1.1.1.3). Catalysed by homoserine dehydrogenase: A9174_21250. Alternatively: L-Homoserine + NADP+ <=> L-Aspartate 4-semialdehyde + NADPH + H+ (R01775, EC 1.1.1.3). Catalysed by homoserine dehydrogenase: A9174_21250.
Step 4: L-Homoserine <=> O-Succinyl-L-homoserine. Succinyl-CoA + L-Homoserine <=> CoA + O-Succinyl-L-homoserine (R01777, EC 2.3.1.46). Catalysed by homoserine O-acetyltransferase/O-succinyltransferase: A9174_07880.
Step 5: O-Succinyl-L-homoserine => L-Cystathionine. Reaction R03260. No gene is listed for this step.
Step 6: From the product of step 3: L-Homoserine => O-Phospho-L-homoserine. Reaction R01771. No gene is listed for this step.
Step 7: O-Phospho-L-homoserine => L-Cystathionine. Reaction R13363. No gene is listed for this step.
Step 8: L-Cystathionine => L-Homocysteine. L-Cystathionine + H2O <=> L-Homocysteine + Ammonia + Pyruvate (R01286, EC 4.4.1.13). Catalysed by cysteine-S-conjugate beta-lyase: A9174_26485.
Step 9: L-Homocysteine => L-Methionine. 5-Methyltetrahydrofolate + L-Homocysteine <=> Tetrahydrofolate + L-Methionine (R00946, EC 2.1.1.13). Catalysed by 5-methyltetrahydrofolate--homocysteine methyltransferase: A9174_20170, A9174_20250. Alternatively: 5-Methyltetrahydropteroyltri-L-glutamate + L-Homocysteine <=> Tetrahydropteroyltri-L-glutamate + L-Methionine (R04405, EC 2.1.1.14). Catalysed by 5-methyltetrahydropteroyltriglutamate--homocysteine methyltransferase: A9174_31645.

Methionine degradation (module M00035, partly present)
Step 1: L-Methionine => S-Adenosyl-L-methionine. Orthophosphate + Diphosphate + S-Adenosyl-L-methionine <=> ATP + L-Methionine + H2O (R00177, EC 2.5.1.6). Catalysed by S-adenosylmethionine synthetase: A9174_00125, A9174_31675.
Step 2: S-Adenosyl-L-methionine => S-Adenosyl-L-homocysteine. Reaction R04858. No gene is listed for this step.
Step 3: S-Adenosyl-L-homocysteine => L-Homocysteine. S-Adenosyl-L-homocysteine + H2O <=> Adenosine + L-Homocysteine (R00192, EC 3.13.2.1). Catalysed by adenosylhomocysteinase: A9174_02005.
Step 4: L-Serine + L-Homocysteine => L-Cystathionine. Reaction R01290 (A9174_04325), as in step 1 of module M00338.

Further reactions
- 5'-Methylthioadenosine => 5-Methylthio-D-ribose. 5'-Methylthioadenosine + H2O <=> Adenine + 5-Methylthio-D-ribose (R01401, EC 3.2.2.9). Catalysed by adenosylhomocysteine nucleosidase: A9174_14510.
- 5-Methylthio-D-ribose => S-Methyl-5-thio-D-ribose 1-phosphate. ATP + 5-Methylthio-D-ribose <=> ADP + S-Methyl-5-thio-D-ribose 1-phosphate (R04143, EC 2.7.1.100). Catalysed by 5-methylthioribose kinase: A9174_29200.
- 5'-Methylthioadenosine => S-Methyl-5-thio-D-ribose 1-phosphate. 5'-Methylthioadenosine + Orthophosphate <=> Adenine + S-Methyl-5-thio-D-ribose 1-phosphate (R01402, EC 2.4.2.28). Catalysed by 5'-methylthioadenosine phosphorylase: A9174_33960; purine-nucleoside/S-methyl-5'-thioadenosine phosphorylase / adenosine deaminase: A9174_11525.
- S-Methyl-5-thio-D-ribose 1-phosphate <=> S-Methyl-5-thio-D-ribulose 1-phosphate (R04420, EC 5.3.1.23). Catalysed by methylthioribose-1-phosphate isomerase: A9174_29205.
- S-Adenosyl-L-homocysteine => S-Ribosyl-L-homocysteine. S-Adenosyl-L-homocysteine + H2O <=> S-Ribosyl-L-homocysteine + Adenine (R00194, EC 3.2.2.9). Catalysed by adenosylhomocysteine nucleosidase: A9174_14510.
- L-Methionine => Methanethiol. L-Methionine + H2O <=> Methanethiol + Ammonia + 2-Oxobutanoate (R00654, EC 4.4.1.11). Catalysed by methionine-gamma-lyase: A9174_18190.
- Methanethiol => L-Methionine. O-Acetyl-L-homoserine + Methanethiol <=> L-Methionine + Acetate (R00651, EC 2.5.1.49). Catalysed by O-acetylhomoserine (thiol)-lyase: A9174_25125.
- S-Adenosyl-L-methionine => N-Acyl-L-homoserine lactone + 5'-Methylthioadenosine. Acyl-[acyl-carrier protein] + S-Adenosyl-L-methionine <=> Acyl-carrier protein + 5'-Methylthioadenosine + N-Acyl-L-homoserine lactone (R08940, EC 2.3.1.184). Catalysed by acyl homoserine lactone synthase: A9174_30765.
- L-Homoserine => O-Acetyl-L-homoserine. Acetyl-CoA + L-Homoserine <=> CoA + O-Acetyl-L-homoserine (R01776, EC 2.3.1.31). Catalysed by homoserine O-acetyltransferase/O-succinyltransferase: A9174_07880.
- O-Acetyl-L-homoserine => L-Homocysteine. O-Acetyl-L-homoserine + Hydrogen sulfide <=> L-Homocysteine + Acetate (R01287, EC 2.5.1.49). Catalysed by O-acetylhomoserine (thiol)-lyase: A9174_25125.
- O-Acetyl-L-homoserine => L-Homocysteine. O-Acetyl-L-homoserine + Thiosulfate + Thioredoxin + H+ <=> L-Homocysteine + Sulfite + Thioredoxin disulfide + Acetate (R02026). Catalysed by O-acetylhomoserine (thiol)-lyase: A9174_25125.
- 2-Oxobutanoate <=> (S)-2-Aminobutanoate. (S)-2-Aminobutanoate + 2-Oxoglutarate <=> 2-Oxobutanoate + L-Glutamate (R10991, EC 2.6.1.42). Catalysed by branched-chain amino acid aminotransferase: A9174_11590, A9174_27860.
- (S)-2-Aminobutanoate => gamma-L-Glutamyl-L-2-aminobutyrate. ATP + L-Glutamate + (S)-2-Aminobutanoate <=> ADP + Orthophosphate + gamma-L-Glutamyl-L-2-aminobutyrate (R10993, EC 6.3.2.2). Catalysed by glutamate---cysteine ligase: A9174_14330.
- O-Succinyl-L-homoserine => L-Homocysteine. O-Succinyl-L-homoserine + Hydrogen sulfide <=> L-Homocysteine + Succinate (R01288, EC 2.5.1.-). Catalysed by O-succinylhomoserine sulfhydrylase: A9174_33355.
- L-Cysteine <=> Pyruvate. L-Cysteine + H2O <=> Hydrogen sulfide + Pyruvate + Ammonia (R00782, EC 4.4.1.1, 4.4.1.13). Catalysed by cystathionine gamma-lyase: A9174_04330, A9174_18385; cysteine-S-conjugate beta-lyase: A9174_26485.
- 3-Sulfino-L-alanine => 3-Sulfinylpyruvate. 3-Sulfino-L-alanine + 2-Oxoglutarate <=> 3-Sulfinylpyruvate + L-Glutamate (R02619, EC 2.6.1.1). Catalysed by aspartate aminotransferase: A9174_12020, A9174_32580; aspartate aminotransferase: A9174_23180.
- Mercaptopyruvate => Pyruvate. Mercaptopyruvate + Thioredoxin <=> Hydrogen sulfide + Pyruvate + Thioredoxin disulfide (R03105, EC 2.8.1.2). Catalysed by thiosulfate/3-mercaptopyruvate sulfurtransferase: sseA (A9174_23380).
- L-Cysteine <=> Mercaptopyruvate. L-Cysteine + 2-Oxoglutarate <=> Mercaptopyruvate + Glutamate (R00896, EC 2.6.1.1). Catalysed by aspartate aminotransferase: A9174_12020, A9174_32580; aspartate aminotransferase: A9174_23180.
- L-Cysteate <=> 3-Sulfopyruvate. L-Cysteate + 2-Oxoglutarate <=> 3-Sulfopyruvate + L-Glutamate (R02433, EC 2.6.1.1). Catalysed by aspartate aminotransferase: A9174_12020, A9174_32580; aspartate aminotransferase: A9174_23180.
- L-Cysteate => HSO3- + Pyruvate. L-Cysteate + H2O <=> Pyruvate + HSO3- + Ammonia (R07634, EC 4.4.1.25). Catalysed by L-cysteate sulfo-lyase: A9174_10725.
- L-Cysteine <=> D-Cysteine (R00903, EC 5.1.1.10). Catalysed by amino-acid racemase: A9174_05880.
- D-Cysteine => Pyruvate. D-Cysteine + H2O <=> Hydrogen sulfide + Ammonia + Pyruvate (R01874, EC 4.4.1.15). Catalysed by D-cysteine desulfhydrase: A9174_33695.
- L-Cystine => Thiocysteine. L-Cystine + H2O <=> Pyruvate + Ammonia + Thiocysteine (R02408, EC 4.4.1.1, 4.4.1.13). Catalysed by cystathionine gamma-lyase: A9174_04330, A9174_18385; cysteine-S-conjugate beta-lyase: A9174_26485.
- L-Serine => Dehydroalanine. L-Serine <=> Dehydroalanine + H2O (R00590, EC 4.3.1.17). Catalysed by L-serine dehydratase: A9174_22320, A9174_34225.
- O-Phospho-L-serine <=> 3-Phosphonooxypyruvate. O-Phospho-L-serine + 2-Oxoglutarate <=> 3-Phosphonooxypyruvate + L-Glutamate (R04173, EC 2.6.1.52). Catalysed by phosphoserine aminotransferase: A9174_06480.
- 3-Phosphonooxypyruvate <=> 3-Phospho-D-glycerate. 3-Phospho-D-glycerate + NAD+ <=> 3-Phosphonooxypyruvate + NADH + H+ (R01513, EC 1.1.1.95). Catalysed by D-3-phosphoglycerate dehydrogenase / 2-oxoglutarate reductase: A9174_06485, A9174_08610, A9174_29270, A9174_35105.
- O-Phospho-L-serine => L-Cysteine. O-Phospho-L-serine + Hydrogen sulfide <=> L-Cysteine + Orthophosphate (R07274, EC 2.5.1.47). Catalysed by cysteine synthase: A9174_03655, A9174_03930, A9174_23390.
- L-Methionine S-oxide => L-Methionine. L-Methionine + Thioredoxin disulfide + H2O <=> L-Methionine S-oxide + Thioredoxin (R02025, EC 1.8.4.14). Catalysed by L-methionine (R)-S-oxide reductase: A9174_15880.
- (2R)-3-Sulfolactate <=> 3-Sulfopyruvate. (2R)-3-Sulfolactate + NAD+ <=> 3-Sulfopyruvate + NADH + H+ (R07136, EC 1.1.1.37). Catalysed by malate dehydrogenase: A9174_05025.
- D-Cysteate + H2O <=> Pyruvate + HSO3- + Ammonia (R13759). Catalysed by L-cysteate sulfo-lyase: A9174_10725.

Modules complete in this genome
- Cysteine biosynthesis, serine => cysteine (M00021)
- Cysteine biosynthesis, homocysteine + serine => cysteine (M00338)
